Organism: Flavobacterium urumqiense. Proteins placed by automatic annotation (unreviewed entries).

Sub-pathway: XMP from IMP
Step 1 of 1: IMP dehydrogenase (EC 1.1.1.205). Genes: guaB (SAMN04488130_106139, A0A1H5XQD4)
  IMP + NAD(+) + H2O = XMP + NADH + H(+) [RHEA:11708]

Pathway: XMP biosynthesis via de novo pathway (purine metabolism) in Flavobacterium urumqiense.
